One subsystem of Lelliottia_amnigena_S43_bc43_testmultiplegenomes (TheMEMOLab/SalmonMicrobialGenomeAtlas_SMGA), a genome-scale metabolic model of Lelliottia amnigena: 22 reactions and 64 genes.

1. aconitase (half-reaction A, Citrate hydro-lyase), EC 4.2.1.3
   Citrate ⇌ cis-Aconitate + H2O  (cytosol)
   Genes: (Lelliottia_amnigena_S43_bc43__testmultiplegenomes.RAST.CDS.2072 or Lelliottia_amnigena_S43_bc43__testmultiplegenomes.RAST.CDS.2073 or Lelliottia_amnigena_S43_bc43__testmultiplegenomes.RAST.CDS.2071) or (Lelliottia_amnigena_S43_bc43__testmultiplegenomes.RAST.CDS.5754 or Lelliottia_amnigena_S43_bc43__testmultiplegenomes.RAST.CDS.5751 or Lelliottia_amnigena_S43_bc43__testmultiplegenomes.RAST.CDS.5753 or Lelliottia_amnigena_S43_bc43__testmultiplegenomes.RAST.CDS.5752 or Lelliottia_amnigena_S43_bc43__testmultiplegenomes.RAST.CDS.5755)

2. aconitase (half-reaction B, Isocitrate hydro-lyase), EC 4.2.1.3
   cis-Aconitate + H2O ⇌ Isocitrate  (cytosol)
   Genes: (Lelliottia_amnigena_S43_bc43__testmultiplegenomes.RAST.CDS.2073 or Lelliottia_amnigena_S43_bc43__testmultiplegenomes.RAST.CDS.2072 or Lelliottia_amnigena_S43_bc43__testmultiplegenomes.RAST.CDS.2071) or (Lelliottia_amnigena_S43_bc43__testmultiplegenomes.RAST.CDS.5755 or Lelliottia_amnigena_S43_bc43__testmultiplegenomes.RAST.CDS.5752 or Lelliottia_amnigena_S43_bc43__testmultiplegenomes.RAST.CDS.5751 or Lelliottia_amnigena_S43_bc43__testmultiplegenomes.RAST.CDS.5754 or Lelliottia_amnigena_S43_bc43__testmultiplegenomes.RAST.CDS.5753)

3. Isocitrate lyase, EC 4.1.3.1
   Isocitrate → glyoxylate + Succinate  (cytosol)
   Genes: Lelliottia_amnigena_S43_bc43__testmultiplegenomes.RAST.CDS.250 or Lelliottia_amnigena_S43_bc43__testmultiplegenomes.RAST.CDS.251

4. succinate dehydrogenase, EC 1.3.5.1
   FAD + Succinate ⇌ FADH2 + Fumarate  (cytosol)
   Genes: Lelliottia_amnigena_S43_bc43__testmultiplegenomes.RAST.CDS.6604 or Lelliottia_amnigena_S43_bc43__testmultiplegenomes.RAST.CDS.6603 or Lelliottia_amnigena_S43_bc43__testmultiplegenomes.RAST.CDS.82 or Lelliottia_amnigena_S43_bc43__testmultiplegenomes.RAST.CDS.83

5. fumarate reductase
   Fumarate + Menaquinol 8 → Menaquinone 8 + Succinate  (cytosol)
   Genes: Lelliottia_amnigena_S43_bc43__testmultiplegenomes.RAST.CDS.82 and Lelliottia_amnigena_S43_bc43__testmultiplegenomes.RAST.CDS.83 and Lelliottia_amnigena_S43_bc43__testmultiplegenomes.RAST.CDS.6603 and Lelliottia_amnigena_S43_bc43__testmultiplegenomes.RAST.CDS.6604

6. Malate dehydrogenase (menaquinone 8 as acceptor)
   L-malate + Menaquinone 8 → Menaquinol 8 + Oxaloacetate  (cytosol)
   Genes: Lelliottia_amnigena_S43_bc43__testmultiplegenomes.RAST.CDS.1283 or Lelliottia_amnigena_S43_bc43__testmultiplegenomes.RAST.CDS.1284 or Lelliottia_amnigena_S43_bc43__testmultiplegenomes.RAST.CDS.1281 or Lelliottia_amnigena_S43_bc43__testmultiplegenomes.RAST.CDS.1285 or Lelliottia_amnigena_S43_bc43__testmultiplegenomes.RAST.CDS.1282

7. Malate Dehydrogenase, EC 1.1.1.299, 1.1.1.37
   L-malate + NAD+ ⇌ H+ + NADH + Oxaloacetate  (cytosol)
   Genes: Lelliottia_amnigena_S43_bc43__testmultiplegenomes.RAST.CDS.4180 or Lelliottia_amnigena_S43_bc43__testmultiplegenomes.RAST.CDS.4179

8. Oxaloacetate synthase, reversible
   Citrate + CoA + H+ ⇌ Acetyl-CoA + H2O + Oxaloacetate  (cytosol)
   Genes: Lelliottia_amnigena_S43_bc43__testmultiplegenomes.RAST.CDS.6601 or Lelliottia_amnigena_S43_bc43__testmultiplegenomes.RAST.CDS.6602

9. phosphoenolpyruvate carboxykinase, EC 4.1.1.49
   ATP + Oxaloacetate → ADP + CO2 + Phosphoenolpyruvate  (cytosol)
   Genes: Lelliottia_amnigena_S43_bc43__testmultiplegenomes.RAST.CDS.4445 or Lelliottia_amnigena_S43_bc43__testmultiplegenomes.RAST.CDS.4444 or Lelliottia_amnigena_S43_bc43__testmultiplegenomes.RAST.CDS.4443

10. succinate dehydrogenase (irreversible)
   Ubiquinone-8 + Succinate → Fumarate + Ubiquinol-8  (cytosol)
   Genes: Lelliottia_amnigena_S43_bc43__testmultiplegenomes.RAST.CDS.80 or (Lelliottia_amnigena_S43_bc43__testmultiplegenomes.RAST.CDS.82 and Lelliottia_amnigena_S43_bc43__testmultiplegenomes.RAST.CDS.6604 and Lelliottia_amnigena_S43_bc43__testmultiplegenomes.RAST.CDS.6603 and Lelliottia_amnigena_S43_bc43__testmultiplegenomes.RAST.CDS.83) or Lelliottia_amnigena_S43_bc43__testmultiplegenomes.RAST.CDS.6606 or Lelliottia_amnigena_S43_bc43__testmultiplegenomes.RAST.CDS.6605 or Lelliottia_amnigena_S43_bc43__testmultiplegenomes.RAST.CDS.81

11. fumarate reductase, EC 1.3.99.1
   2-Demethylmenaquinol 8 + Fumarate → 2-Demethylmenaquinone 8 + Succinate  (cytosol)
   Genes: Lelliottia_amnigena_S43_bc43__testmultiplegenomes.RAST.CDS.82 and Lelliottia_amnigena_S43_bc43__testmultiplegenomes.RAST.CDS.6603 and Lelliottia_amnigena_S43_bc43__testmultiplegenomes.RAST.CDS.6604 and Lelliottia_amnigena_S43_bc43__testmultiplegenomes.RAST.CDS.83

12. succinyl-CoA synthetase (ADP-forming), EC 6.2.1.5
   ATP + CoA + Succinate ⇌ ADP + phosphate + Succinyl-CoA  (cytosol)
   Genes: (Lelliottia_amnigena_S43_bc43__testmultiplegenomes.RAST.CDS.6618 or Lelliottia_amnigena_S43_bc43__testmultiplegenomes.RAST.CDS.6617) and (Lelliottia_amnigena_S43_bc43__testmultiplegenomes.RAST.CDS.6619 or Lelliottia_amnigena_S43_bc43__testmultiplegenomes.RAST.CDS.6620)

13. succinyl-CoA:enzyme N6-(dihydrolipoyl)lysine S-succinyltransferase, irreversible
   dihydrolipoamide + Succinyl-CoA → S-Succinyldihydrolipoamide + CoA  (cytosol)
   Genes: Lelliottia_amnigena_S43_bc43__testmultiplegenomes.RAST.CDS.6614 or Lelliottia_amnigena_S43_bc43__testmultiplegenomes.RAST.CDS.6615 or Lelliottia_amnigena_S43_bc43__testmultiplegenomes.RAST.CDS.6616 or Lelliottia_amnigena_S43_bc43__testmultiplegenomes.RAST.CDS.6613

14. 3-Carboxy-1-hydroxypropyl-ThPP:lipoamide
   3-Carboxy-1-hydroxypropyl-ThPP + lipoamide ⇌ S-Succinyldihydrolipoamide + Thiamine diphosphate  (cytosol)
   Genes: Lelliottia_amnigena_S43_bc43__testmultiplegenomes.RAST.CDS.6610 or Lelliottia_amnigena_S43_bc43__testmultiplegenomes.RAST.CDS.6612 or Lelliottia_amnigena_S43_bc43__testmultiplegenomes.RAST.CDS.6611 or Lelliottia_amnigena_S43_bc43__testmultiplegenomes.RAST.CDS.6609 or Lelliottia_amnigena_S43_bc43__testmultiplegenomes.RAST.CDS.6607 or Lelliottia_amnigena_S43_bc43__testmultiplegenomes.RAST.CDS.6608

15. 2-oxoglutarate dehydrogenase
   2-Oxoglutarate + H+ + Thiamine diphosphate → 3-Carboxy-1-hydroxypropyl-ThPP + CO2  (cytosol)
   Genes: Lelliottia_amnigena_S43_bc43__testmultiplegenomes.RAST.CDS.6611 or Lelliottia_amnigena_S43_bc43__testmultiplegenomes.RAST.CDS.6612 or Lelliottia_amnigena_S43_bc43__testmultiplegenomes.RAST.CDS.6610 or Lelliottia_amnigena_S43_bc43__testmultiplegenomes.RAST.CDS.6608 or Lelliottia_amnigena_S43_bc43__testmultiplegenomes.RAST.CDS.6607 or Lelliottia_amnigena_S43_bc43__testmultiplegenomes.RAST.CDS.6609

16. fumarate reductase
   Fumarate + Ubiquinol-8 → Ubiquinone-8 + Succinate  (cytosol)

17. Fumarase, EC 4.2.1.2
   Fumarate + H2O ⇌ L-malate  (cytosol)
   Genes: (Lelliottia_amnigena_S43_bc43__testmultiplegenomes.RAST.CDS.815 or Lelliottia_amnigena_S43_bc43__testmultiplegenomes.RAST.CDS.816) or (Lelliottia_amnigena_S43_bc43__testmultiplegenomes.RAST.CDS.7780 or Lelliottia_amnigena_S43_bc43__testmultiplegenomes.RAST.CDS.7779 or Lelliottia_amnigena_S43_bc43__testmultiplegenomes.RAST.CDS.7781) or (Lelliottia_amnigena_S43_bc43__testmultiplegenomes.RAST.CDS.7778 or Lelliottia_amnigena_S43_bc43__testmultiplegenomes.RAST.CDS.7777)

18. (S)-Malate:FAD oxidoreductase, irreversible
   FAD + L-malate → FADH2 + Oxaloacetate  (cytosol)
   Genes: Lelliottia_amnigena_S43_bc43__testmultiplegenomes.RAST.CDS.1282 or Lelliottia_amnigena_S43_bc43__testmultiplegenomes.RAST.CDS.1285 or Lelliottia_amnigena_S43_bc43__testmultiplegenomes.RAST.CDS.1284 or Lelliottia_amnigena_S43_bc43__testmultiplegenomes.RAST.CDS.1281 or Lelliottia_amnigena_S43_bc43__testmultiplegenomes.RAST.CDS.1283

19. Malate dehydrogenase (ubiquinone 8 as acceptor)
   L-malate + Ubiquinone-8 → Oxaloacetate + Ubiquinol-8  (cytosol)
   Genes: Lelliottia_amnigena_S43_bc43__testmultiplegenomes.RAST.CDS.1284 or Lelliottia_amnigena_S43_bc43__testmultiplegenomes.RAST.CDS.1281 or Lelliottia_amnigena_S43_bc43__testmultiplegenomes.RAST.CDS.1282 or Lelliottia_amnigena_S43_bc43__testmultiplegenomes.RAST.CDS.1285 or Lelliottia_amnigena_S43_bc43__testmultiplegenomes.RAST.CDS.1283

20. malic enzyme (NAD), EC 1.1.1.38, 1.1.1.39
   L-malate + NAD+ → CO2 + NADH + Pyruvate  (cytosol)
   Genes: Lelliottia_amnigena_S43_bc43__testmultiplegenomes.RAST.CDS.1743 or Lelliottia_amnigena_S43_bc43__testmultiplegenomes.RAST.CDS.1744 or Lelliottia_amnigena_S43_bc43__testmultiplegenomes.RAST.CDS.1742

21. Citrate Lyase, EC 4.1.3.6
   Citrate → Acetate + Oxaloacetate  (cytosol)
   Genes: (Lelliottia_amnigena_S43_bc43__testmultiplegenomes.RAST.CDS.3555 or Lelliottia_amnigena_S43_bc43__testmultiplegenomes.RAST.CDS.3558 or Lelliottia_amnigena_S43_bc43__testmultiplegenomes.RAST.CDS.3557 or Lelliottia_amnigena_S43_bc43__testmultiplegenomes.RAST.CDS.3556) or Lelliottia_amnigena_S43_bc43__testmultiplegenomes.RAST.CDS.3559 or (Lelliottia_amnigena_S43_bc43__testmultiplegenomes.RAST.CDS.3552 or Lelliottia_amnigena_S43_bc43__testmultiplegenomes.RAST.CDS.3553 or Lelliottia_amnigena_S43_bc43__testmultiplegenomes.RAST.CDS.3550 or Lelliottia_amnigena_S43_bc43__testmultiplegenomes.RAST.CDS.3554 or Lelliottia_amnigena_S43_bc43__testmultiplegenomes.RAST.CDS.3551)

22. succinate dehyrdogenase
   FADH2 + Ubiquinone-8 ⇌ FAD + Ubiquinol-8  (cytosol)
   Genes: Lelliottia_amnigena_S43_bc43__testmultiplegenomes.RAST.CDS.6603 or Lelliottia_amnigena_S43_bc43__testmultiplegenomes.RAST.CDS.6604

Subsystem: Citric acid cycle